RNA processing > mRNA sequestration > ribonuclease (TSN)
Cucumis sativus L., MapMan bin assignment (PLAZA 5.0)

Identifier: 16.8.5
Parent bin: RNA processing > mRNA sequestration

Genes assigned to this bin (1):
- CsaV3_1G000020
